One subsystem of Gut microbiome atlas model msp_1982, a genome-scale metabolic model of unclassified Bacteroides (metagenomic species pangenome msp_1982): 3 reactions.
The model file names no subsystems; reactions are grouped by the subsystem or pathway that their identifiers have in BiGG, VMH, KEGG or MetaCyc, so a group may be only a fragment of its pathway.

- L-Alanine <-> D-Alanine in the cytosol. L-Alanine racemase (EC 5.1.1.1), no gene assigned.
- 2-Oxoglutarate + D-Alanine <-> Pyruvate + D-Glutamate in the cytosol. D-Alanine:2-oxoglutarate aminotransferase (EC 2.6.1.21), no gene assigned.
- ATP + 2 D-Alanine -> ADP + Phosphate + H+ + Ala-Ala in the cytosol. D-AlanineD-Alanine ligase (ADP-forming) (EC 6.3.2.4), no gene assigned.

Subsystem: D-Alanine metabolism